One subsystem of EMBL GEMs Sphingobacterium thalpophilum DSM 11723, a genome-scale metabolic model of Sphingobacterium thalpophilum DSM 11723: 8 reactions and 6 genes.
The model file names no subsystems; reactions are grouped by the subsystem or pathway that their identifiers have in BiGG, VMH, KEGG or MetaCyc, so a group may be only a fragment of its pathway.

- FADH2 + O2 + 4-Hydroxyphenylacetate → FAD + H2O + 3-4-Dihydroxyphenylacetate in the cytosol. 4 hydroxyphenylacetate 3 monooxygenase FADH2 (EC 1.14.14.9), encoded by thiD.
- O2 + 3-4-Dihydroxyphenylacetate → H+ + 2-Hydroxy-5-carboxymethylmuconate-Semialdehyde in the cytosol. 3 4 dihydroxyphenylacetate 2 3 dioxygenase (EC 1.13.11.15), encoded by FGL37_RS13075.
- H2O + NAD+ + 2-Hydroxy-5-carboxymethylmuconate-Semialdehyde → 2 H+ + NADH + 5-Carboxymethyl-2-hydroxymuconate in the cytosol. 4 carboxy 2 hydroxymuconate 6 semialdehyde dehydrogenase (EC 1.2.1.60), no gene assigned.
- 5-Carboxymethyl-2-hydroxymuconate → 5-Carboxy-2-oxohept-3-enedioate in the cytosol. 5 carboxymethyl 2 hydroxymuconate delta isomerase (EC 5.3.3.10), encoded by FGL37_RS22920.
- H+ + 5-Carboxy-2-oxohept-3-enedioate → CO2 + 2-Hydroxyhepta-2-4-dienedioate in the cytosol. 5 carboxy 2 oxohept 3 enedioate decarboxylation, encoded by FGL37_RS01835 or FGL37_RS09790.
- H2O + 2-Hydroxyhepta-2-4-dienedioate → 4-Hydroxy-2-ketopimelate in the cytosol. 2hh24dd hydratase, no gene assigned.
- 4-Hydroxy-2-ketopimelate → Pyruvate + Succinic semialdehyde in the cytosol. 4h2kpi Lyase (EC 4.1.2.52), no gene assigned.
- H+ + NADH + O2 + 4-Hydroxyphenylacetate → H2O + NAD+ + 3-4-Dihydroxyphenylacetate in the cytosol. 4 hydroxyphenylacetate 3 monooxygenase nadh (EC 1.14.14.9), encoded by thiM or thiD.

Genes: thiD, FGL37_RS22920, FGL37_RS13075, thiM, FGL37_RS01835, FGL37_RS09790

Subsystem: 4 hydroxyphenylacetate catabolism